Pathway: Novobiocin biosynthesis - Metabacillus hrfriensis
KEGG pathway mhrf00401
Organism: Metabacillus hrfriensis (Prokaryotes > Bacteria > Bacilli > Metabacillus)
Projected from a reference pathway through KEGG orthologs, so not all of it need apply to this organism.
Only part of this genome's gene assignments is listed here.
Class: Metabolism > Biosynthesis of other secondary metabolites

## Reactions
  L-Tyrosine <=> 3-(4-Hydroxyphenyl)pyruvate. L-Tyrosine + 2-Oxoglutarate <=> 3-(4-Hydroxyphenyl)pyruvate + L-Glutamate (R00734, EC 2.6.1.9). Catalysed by histidinol-phosphate aminotransferase: hisC (QLQ22_16595).
